# Secondary metabolism > betaines > glycinebetaine biosynthesis > choline monooxygenase

Organism: Cenchrus purpureus
Source: MapMan bin assignment (PLAZA 5.0)

Genes assigned to this bin (2):
- GWHGAORA057562
- GWHGAORA028961

Identifier: 9.3.1.1
Parent bin: Secondary metabolism > betaines > glycinebetaine biosynthesis
